Organism: Desulforapulum autotrophicum HRM2. Proteins placed by automatic annotation (unreviewed entries).

Sub-pathway: CDP-diacylglycerol from sn-glycerol 3-phosphate
Step 1 of 3: glycerol-3-phosphate 1-O-acyltransferase (EC 2.3.1.15). Genes: plsB (HRM2_24710, C0QFZ7)
  sn-glycerol 3-phosphate + an acyl-CoA = a 1-acyl-sn-glycero-3-phosphate + CoA [RHEA:15325]
Step 2 of 3: 1-acylglycerol-3-phosphate O-acyltransferase (EC 2.3.1.51). Genes: plsC (HRM2_32570, C0QLN2)
  a 1-acyl-sn-glycero-3-phosphate + an acyl-CoA = a 1,2-diacyl-sn-glycero-3-phosphate + CoA [RHEA:19709]
Step 3 of 3: phosphatidate cytidylyltransferase (EC 2.7.7.41). Genes: cdsA (HRM2_17150, C0QB22)
  a 1,2-diacyl-sn-glycero-3-phosphate + CTP + H(+) = a CDP-1,2-diacyl-sn-glycerol + diphosphate [RHEA:16229]

Pathway: CDP-diacylglycerol biosynthesis (phospholipid metabolism) in Desulforapulum autotrophicum HRM2.
